IMP biosynthesis via de novo pathway in Salinisphaera japonica YTM-1

Class: Purine metabolism. Proteins placed by automatic annotation (unreviewed entries).

Sub-pathway: IMP from 5-formamido-1-(5-phospho-D-ribosyl)imidazole-4-carboxamide
Step 1 of 1: IMP cyclohydrolase (EC 3.5.4.10); phosphoribosylaminoimidazolecarboxamide formyltransferase (EC 2.1.2.3). Genes: purH (SAJA_09510, A0A423PPF9)
  IMP + H2O = 5-formamido-1-(5-phospho-D-ribosyl)imidazole-4-carboxamide [RHEA:18445]
  (6R)-10-formyltetrahydrofolate + 5-amino-1-(5-phospho-beta-D-ribosyl)imidazole-4-carboxamide = 5-formamido-1-(5-phospho-D-ribosyl)imidazole-4-carboxamide + (6S)-5,6,7,8-tetrahydrofolate [RHEA:22192]

Sub-pathway: N(1)-(5-phospho-D-ribosyl)glycinamide from 5-phospho-alpha-D-ribose 1-diphosphate
Step 1 of 2: amidophosphoribosyltransferase (EC 2.4.2.14). Genes: purF (SAJA_00350, A0A423Q2E7)
  5-phospho-beta-D-ribosylamine + L-glutamate + diphosphate = 5-phospho-alpha-D-ribose 1-diphosphate + L-glutamine + H2O [RHEA:14905]
Step 2 of 2: phosphoribosylamine--glycine ligase (EC 6.3.4.13). Genes: purD (SAJA_04335, A0A423PYQ4)
  5-phospho-beta-D-ribosylamine + glycine + ATP = N(1)-(5-phospho-beta-D-ribosyl)glycinamide + ADP + phosphate + H(+) [RHEA:17453]

Sub-pathway: N(2)-formyl-N(1)-(5-phospho-D-ribosyl)glycinamide from N(1)-(5-phospho-D-ribosyl)glycinamide (10-formyl THF route)
Step 1 of 1: phosphoribosylglycinamide formyltransferase 1 (EC 2.1.2.2). Genes: purN (SAJA_13090, A0A423PIL9)
  N(1)-(5-phospho-beta-D-ribosyl)glycinamide + (6R)-10-formyltetrahydrofolate = N(2)-formyl-N(1)-(5-phospho-beta-D-ribosyl)glycinamide + (6S)-5,6,7,8-tetrahydrofolate + H(+) [RHEA:15053]

Sub-pathway: 5-amino-1-(5-phospho-D-ribosyl)imidazole from N(2)-formyl-N(1)-(5-phospho-D-ribosyl)glycinamide
Step 1 of 2: phosphoribosylformylglycinamidine synthase (EC 6.3.5.3). Genes: purL (SAJA_09405, A0A423PPC0)
  N(2)-formyl-N(1)-(5-phospho-beta-D-ribosyl)glycinamide + L-glutamine + ATP + H2O = 2-formamido-N(1)-(5-O-phospho-beta-D-ribosyl)acetamidine + L-glutamate + ADP + phosphate + H(+) [RHEA:17129]
Step 2 of 2: phosphoribosylformylglycinamidine cyclo-ligase (EC 6.3.3.1). Genes: purM (SAJA_13095, A0A423PIK6)
  2-formamido-N(1)-(5-O-phospho-beta-D-ribosyl)acetamidine + ATP = 5-amino-1-(5-phospho-beta-D-ribosyl)imidazole + ADP + phosphate + H(+) [RHEA:23032]

Sub-pathway: 5-amino-1-(5-phospho-D-ribosyl)imidazole-4-carboxylate from 5-amino-1-(5-phospho-D-ribosyl)imidazole (N5-CAIR route)
Step 1 of 2: 5-(carboxyamino)imidazole ribonucleotide synthase (EC 6.3.4.18). Genes: purK (SAJA_11120, A0A423PLY8)
  5-amino-1-(5-phospho-beta-D-ribosyl)imidazole + hydrogencarbonate + ATP = 5-carboxyamino-1-(5-phospho-D-ribosyl)imidazole + ADP + phosphate + 2 H(+) [RHEA:19317]
Step 2 of 2: 5-(carboxyamino)imidazole ribonucleotide mutase (EC 5.4.99.18). Genes: purE (SAJA_11115, A0A423PM56)
  5-carboxyamino-1-(5-phospho-D-ribosyl)imidazole + H(+) = 5-amino-1-(5-phospho-D-ribosyl)imidazole-4-carboxylate [RHEA:13193]

Sub-pathway: 5-amino-1-(5-phospho-D-ribosyl)imidazole-4-carboxamide from 5-amino-1-(5-phospho-D-ribosyl)imidazole-4-carboxylate
Step 1 of 2: phosphoribosylaminoimidazolesuccinocarboxamide synthase (EC 6.3.2.6). Genes: purC (SAJA_06195, A0A423PVF9)
  5-amino-1-(5-phospho-D-ribosyl)imidazole-4-carboxylate + L-aspartate + ATP = (2S)-2-[5-amino-1-(5-phospho-beta-D-ribosyl)imidazole-4-carboxamido]succinate + ADP + phosphate + 2 H(+) [RHEA:22628]
Step 2 of 2: adenylosuccinate lyase (EC 4.3.2.2). Genes: SAJA_10835 (A0A423PLR6)
  N(6)-(1,2-dicarboxyethyl)-AMP = fumarate + AMP [RHEA:16853]
  (2S)-2-[5-amino-1-(5-phospho-beta-D-ribosyl)imidazole-4-carboxamido]succinate = 5-amino-1-(5-phospho-beta-D-ribosyl)imidazole-4-carboxamide + fumarate [RHEA:23920]

Sub-pathway: formate from 10-formyl-5,6,7,8-tetrahydrofolate
Step 1 of 1: formyltetrahydrofolate deformylase (EC 3.5.1.10). Genes: purU (SAJA_11700, A0A423PKI2)
  (6R)-10-formyltetrahydrofolate + H2O = (6S)-5,6,7,8-tetrahydrofolate + formate + H(+) [RHEA:19833]
